Gluconeogenesis in Methanimicrococcus sp. Es2

Genome GCF_032594435.1 (Euryarchaeota); 2 of 6 orthologous groups present.

- PpsA, Phosphoenolpyruvate synthase/pyruvate phosphate dikinase (COG0574; EC 2.7.9.1;EC 2.7.9.2): MmiEs2_RS04460 (WP_316558683.1, 884 aa)
- SuhB, Archaeal fructose-1,6-bisphosphatase (COG0483; EC 3.1.3.11): MmiEs2_RS02810 (WP_316559920.1, 586 aa)
Not found in this genome: PckA (COG1866), PckG (COG1274), Fbp (COG0158), FbpC (COG3855)
